PlantSEED subsystem: Reductants

Organism: Zea mays. PlantSEED functional roles with their genes and reactions; genes were assigned by protein similarity to curated Arabidopsis enzymes.

Glutathione reductase (EC 1.8.1.7)
  genes: LOC541986 (GRMZM2G172322_P01)
  NADP + 2 GSH <=> NADPH + H+ + Oxidized glutathione
Ferredoxin-NADP(+) reductase (EC 1.18.1.2)
  genes: LOC542558 (GRMZM2G168143_P01), LOC100282643 (GRMZM2G059191_P01), LOC541626 (GRMZM2G059083_P01), LOC100194249 (GRMZM2G011858_P01), LOC542713 (GRMZM2G058760_P01)
  NADP + H+ + 2 Reduced-ferredoxins <=> NADPH + 2 Oxidized-ferredoxins
Thioredoxin reductase (EC 1.8.1.9)
  genes: GRMZM2G136522_P01, LOC100283742 (GRMZM2G164948_P03), LOC100284045 (GRMZM5G841142_P02), LOC100272704 (GRMZM5G889769_P01)
  NADP + Red-Thioredoxin <=> NADPH + H+ + Ox-Thioredoxin

Class: Energy; Other

MetaCyc pathways covered: photosynthesis light reactions; glutathione-peroxide redox reactions; thioredoxin pathway